pyridine nucleotide cycling (plants) in Saccharina japonica
Subsystem of 16bestgem Saccharina japonica, a genome-scale metabolic model of Saccharina japonica. It holds 5 reactions and 12 genes.

reaction | equation | compartment | EC | gene rule | PMID
Nicotinate D-ribonucleotide:pyrophosphate phosphoribosyltransferase | H2O + nicotinate + 5-phospho-α-D-ribose 1-diphosphate + ATP => β-nicotinate D-ribonucleotide + diphosphate + ADP + phosphate | cytosol | - | SJ04451 | -
ATP:nicotinamide-nucleotide adenylyltransferase | β-nicotinate D-ribonucleotide + ATP + H+ => nicotinate adenine dinucleotide + diphosphate | cytosol | - | (SJ12918) or (SJ15887) | -
Deamido-NAD+:L-glutamine amido-ligase (AMP-forming) | ATP + nicotinate adenine dinucleotide + L-glutamine + H2O => H+ + L-glutamate + AMP + diphosphate + NAD+ | cytosol | - | SJ20196 | -
Nicotinamide ribonucleotide phosphohydrolase | β-nicotinamide D-ribonucleotide + H2O => 1-(β-D ribofuranosyl)nicotinamide + phosphate | cytosol | - | (SJ09030) or (SJ18402) or (SJ14155 and SJ00363) or (SJ18895) or (SJ15366) or (SJ16098) | -
uridine nucleosidase | 1-(β-D ribofuranosyl)nicotinamide + H2O => D-ribofuranose + nicotinamide + H+ | cytosol | - | SJ07903 | -

Genes: SJ20196, SJ12918, SJ15887, SJ04451, SJ09030, SJ18402, SJ14155, SJ00363, SJ18895, SJ15366, SJ16098, SJ07903